EMBL GEMs Desulfotomaculum reducens MI 1, a genome-scale metabolic model of Desulfotomaculum reducens MI 1: subsystems with one or two reactions
The model file names no subsystems; reactions are grouped by the subsystem or pathway that their identifiers have in BiGG, VMH, KEGG or MetaCyc, so a group may be only a fragment of its pathway.

- Coenzyme A + 3-Oxoadipyl-CoA => Acetyl-CoA + Succinyl-CoA in the cytosol. 3-oxoadipyl-CoA thiolase (EC 2.3.1.174), encoded by WP_011878122.1.
Subsystem: Benzoate degradation

- 4-Aminobutanal + H2O + Nicotinamide adenine dinucleotide phosphate => 4-Aminobutanoate + 2 H+ + Nicotinamide adenine dinucleotide phosphate - reduced in the cytosol. 4-Aminobutyraldehyde:NAD+ oxidoreductase (EC 1.2.1.3), no gene assigned.
Subsystem: Urea cycle and metabolism of amino groups

- H+ + 5-Carboxy-2-oxohept-3-enedioate => CO2 + 2-Hydroxyhepta-2-4-dienedioate in the cytosol. 5 carboxy 2 oxohept 3 enedioate decarboxylation, no gene assigned.
Subsystem: Tyrosine metabolism

- N-Acetyl-D-glucosamine 6-phosphate <=> N-Acetyl-D-glucosamine 1-phosphate in the cytosol. Phosphoacetylglucosamine mutase (EC 5.4.2.3), no gene assigned.
Subsystem: Aminosugars metabolism

- DAMP + DATP <=> 2 DADP in the cytosol. Adenylate kinase (d form), encoded by WP_011878059.1.
- ATP + H+ + Sulfate => Adenosine 5'-phosphosulfate + Diphosphate in the cytosol. Sulfate adenylyltransferase (EC 2.7.7.4), encoded by WP_011877011.1.
Subsystem: Nucleotides

- 5-amino-1-(5-phospho-D-ribosyl)imidazole + 2 H+ => 4-Amino-5-hydroxymethyl-2-methylpyrimidine + Glycolaldehyde + Phosphate in the cytosol. 4 amino 5 hydroxymethyl 2 methylpyrimidine synthetase, no gene assigned.
Subsystem: Thiamine metabolism

- 5-amino-1-(5-phospho-D-ribosyl)imidazole + CO2 <=> 5-amino-1-(5-phospho-D-ribosyl)imidazole-4-carboxylate + H+ in the cytosol. Phosphoribosylaminoimidazole carboxylase (EC 4.1.1.21), encoded by WP_011878679.1.
Subsystem: IMP Biosynthesis

- D-Glyceraldehyde + H+ + Nicotinamide adenine dinucleotide phosphate - reduced => Glycerol + Nicotinamide adenine dinucleotide phosphate in the cytosol. Alcohol dehydrogenase  glycerol  NADP (EC 1.1.1.72), encoded by WP_011877147.1.
- ATP + Dihydroxyacetone => ADP + Dihydroxyacetone phosphate + H+ in the cytosol. Dihydroxyacetone kinase (EC 2.7.1.29), encoded by WP_083755206.1.
Subsystem: Glycerolipid metabolism

- H2O + Nicotinamide adenine dinucleotide + Indole 3 acetaldehyde => 2 H+ + Nicotinamide adenine dinucleotide - reduced + Indole 3 acetate in the cytosol. Aldehyde dehydrogenase (indole-3-acetaldehyde, NAD) (EC 1.2.1.3), no gene assigned.
- 2-Oxoglutarate + L-Tryptophan <=> L-Glutamate + Indolepyruvate in the cytosol. Tryptophan transaminase (EC 2.6.1.27), encoded by WP_011877508.1 or WP_011879201.1 or WP_011879482.1.
Subsystem: Tryptophan metabolism

- Nicotinamide adenine dinucleotide + R R 2 3 Butanediol <=> H+ + Nicotinamide adenine dinucleotide - reduced + R Acetoin in the cytosol. R R  butanediol dehydrogenase (EC 1.1.1.4), encoded by WP_011879541.1.
- CO2 + H2O <=> H+ + Bicarbonate in the cytosol. HCO3 equilibration reaction (EC 4.2.1.1), encoded by WP_011878487.1 (can also be spontaneous).
Subsystem: Butanoate metabolism

- 2 H+ [cytosol] + 0.5 O2 [cytosol] + Menaquinol 7 [cytosol] => H2O [cytosol] + 2 H+ [extracellular space] + Menaquinone 7 [cytosol]. Menaquinol oxidase  71 protons, encoded by WP_011877982.1 and WP_011877983.1.
- H+ + Nicotinamide adenine dinucleotide - reduced + Menaquinone 7 => Nicotinamide adenine dinucleotide + Menaquinol 7 in the cytosol. NADH dehydrogenase  Menaquinone 7  no proton, encoded by WP_083755120.1.
Subsystem: Membrane bioenergetics

- Coenzyme A + 2 H2O + 1,2-Dihydroxy-1,2-dihydrophenylacetyl-CoA => (3S)-3-Hydroxyadipyl-CoA + Acetyl-CoA + H+ + H2 in the cytosol. 1,2-Dihydroxy-1,2-dihydrophenylacetyl-CoA Hydratase/Isomerase/Ketothiolase complex, no gene assigned.
Subsystem: Phenylacetyl-CoA pathway

- Formate + Nicotinamide adenine dinucleotide => CO2 + Nicotinamide adenine dinucleotide - reduced in the cytosol. Formate dehydrogenase (EC 1.2.1.2), encoded by (WP_011877687.1 and WP_083755158.1) or (WP_011877701.1 and WP_011879173.1).
Subsystem: Methane metabolism

- CO2 + H+ + Ferredoxin (reduced form 4:2) => Formate + Ferredoxin (oxidized form 4:2) in the cytosol. Formate Dehydrogenase(Ferredoxin dependent), encoded by WP_083755158.1.
Subsystem: Wood Ljungadhl Pathway

- 2 Flavodoxin semi oxidized + Nicotinamide adenine dinucleotide phosphate - reduced => 2 Flavodoxin reduced + H+ + Nicotinamide adenine dinucleotide phosphate in the cytosol. Flavodoxin reductase (NADPH), no gene assigned.
Subsystem: Iron uptake and metabolism

- Glycine + H+ + Lipoylprotein => CO2 + S Aminomethyldihydrolipoylprotein in the cytosol. Glycine-cleavage complex (EC 1.4.4.2), encoded by (WP_011876751.1 and WP_011876982.1 and WP_011877097.1 and WP_011877098.1) or (WP_011876751.1 and WP_011877097.1 and WP_011877098.1 and WP_011879133.1).
Subsystem: Glycine, serine and threonine metabolism

- 5,6,7,8-Tetrahydrofolate + S Aminomethyldihydrolipoylprotein => 5,10-Methylenetetrahydrofolate + Ammonium + Dihydrolipolprotein in the cytosol. Glycine cleavage complex (EC 2.1.2.10), encoded by WP_011877095.1.
Subsystem: One carbon pool by folate

- H2O + Tryptophanyl-beta-D-glucuronide => D-Glucuronate + H+ + L-Tryptophan in the cytosol. Beta-glucuronidase (tryptophanyl), no gene assigned.
- L-Tryptophan + UDP-D-glucuronate <=> UDP + Tryptophanyl-beta-D-glucuronide in the cytosol. Glucuronosyltransferase (tryptophanyl), no gene assigned.
Subsystem: Galactose metabolism

- D-Glucarate [extracellular space] + H+ [extracellular space] <=> D-Glucarate [cytosol] + H+ [cytosol]. D-glucarate transport via proton symport, reversible, encoded by WP_011876815.1.
Subsystem: Putative Transporters

- ATP + L-Glutamate + Ammonium => ADP + L-Glutamine + H+ + Phosphate in the cytosol. Glutamine synthetase (EC 6.3.1.2), encoded by WP_011879106.1.
- L-Glutamate + H+ => 4-Aminobutanoate + CO2 in the cytosol. Glutamate Decarboxylase (EC 4.1.1.15), encoded by WP_011876870.1.
Subsystem: Glutamate metabolism

- Glycolate + O2 => Glyoxylate + Hydrogen peroxide in the cytosol. Glycolate oxidase (EC 1.1.3.15), encoded by WP_011876755.1 or WP_041274532.1.
Subsystem: Glyoxylate and dicarboxylate metabolism

- (R)-S-Lactoylglutathione <=> Reduced glutathione + Methylglyoxal in the cytosol. Glyoxalase I; Ni-dependent (EC 4.4.1.5), no gene assigned.
Subsystem: Calvin cycle/Pentose phosphate pathway

- 2 Reduced glutathione + Hydrogen peroxide => Oxidized glutathione + 2 H2O in the cytosol. Glutathione peridoxase (EC 1.11.1.9), encoded by WP_011877878.1.
Subsystem: Glutathione metabolism

- 2 H+ + Nicotinamide adenine dinucleotide - reduced + Hydroxylamine => H2O + Nicotinamide adenine dinucleotide + Ammonium in the cytosol. Hydroxylamine reductase (EC 1.7.99.1), encoded by WP_011879235.1.
Subsystem: Nitrite metabolism

- H2O + Maltose => 2 D-Glucose in the cytosol. Alpha glucosidase (EC 3.2.1.20), encoded by WP_011877805.1.
Subsystem: Starch and sucrose metabolism

- Coenzyme A + Nicotinamide adenine dinucleotide + Propanal <=> H+ + Nicotinamide adenine dinucleotide - reduced + Propanoyl-CoA in the cytosol. Methylmalonate-semialdehyde dehydrogenase (propanol) (EC 1.2.1.87), no gene assigned.
Subsystem: 1 2 Propanediol Catabolism

- ATP + Deamino-NAD+ + L-Glutamine + H2O => AMP + L-Glutamate + H+ + Nicotinamide adenine dinucleotide + Diphosphate in the cytosol. Nicotinate-mononucleotide adenylyltransferase (EC 6.3.5.1), encoded by WP_011877806.1 or WP_041274547.1.
- H2O + NMN => Phosphate + N Ribosylnicotinamide C11H15N2O5 in the cytosol. Nicotinamide ribonucleotide phosphohydrolase (EC 3.1.3.5), encoded by WP_011878099.1.
Subsystem: NAD Metabolism

- ATP + H2O => ADP + H+ + Phosphate in the cytosol. Nucleoside-triphosphatase (ATP) (EC 3.6.4.9), encoded by WP_011878056.1 or WP_011878804.1 or WP_041274355.1.
- ATP + H2O => ADP + H+ + Phosphate in the cytosol. ATP maintenance requirement (EC 3.6.1.15, 3.6.1.3, 3.6.1.5), spontaneous (no gene).
Subsystem: Biomass and maintenance functions

- 5 H+ + Nitrite + 2 Ferredoxin (reduced form 4:2) => H2O + 2 Ferredoxin (oxidized form 4:2) + Hydroxylamine in the cytosol. Nitrite Reductase (hydroxylamine forming), no gene assigned.
Subsystem: Nitrate Reduction Pathway

- H2 + O2 + Phenylacetyl-CoA => 1,2-Dihydroxy-1,2-dihydrophenylacetyl-CoA in the cytosol. Phenylacetyl-CoA oxygenase/reductase, no gene assigned.
Subsystem: Phenylalanine metabolism

- ATP + N2-Formyl-N1-(5-phospho-D-ribosyl)glycinamide + L-Glutamine + H2O => ADP + 2-(Formamido)-N1-(5-phospho-D-ribosyl)acetamidine + L-Glutamate + 2 H+ + Phosphate in the cytosol. Phosphoribosylformylglycinamidine synthase (EC 6.3.5.3), encoded by WP_011878674.1 and WP_011878675.1 and WP_011878676.1.
- ATP + 2-(Formamido)-N1-(5-phospho-D-ribosyl)acetamidine => ADP + 5-amino-1-(5-phospho-D-ribosyl)imidazole + H+ + Phosphate in the cytosol. Phosphoribosylaminoimidazole synthetase (EC 6.3.3.1), encoded by WP_011878672.1.
Subsystem: Nucleotides and nucleic acids

- O2 + Pyridoxine => Hydrogen peroxide + Pyridoxal in the cytosol. Pyridoxine oxidase (EC 1.4.3.5), encoded by WP_011879164.1.
Subsystem: Vitamin B6 metabolism

- ATP + D-Ribulose => ADP + H+ + D-Ribulose 5-phosphate in the cytosol. RBK Dr (EC 2.7.1.16, 2.7.1.47), encoded by WP_049755859.1.
Subsystem: Pentose and glucuronate interconversions

- H+ [extracellular space] + D-Sorbitol [extracellular space] => H+ [cytosol] + D-Sorbitol [cytosol]. D sorbitol transport in via proton symport, no gene assigned.
Subsystem: Secondary transporters

- Pyruvate + L-Serine <=> L-Alanine + Hydroxypyruvate in the cytosol. Serine-pyruvate aminotransferase (EC 2.6.1.51), encoded by WP_011876409.1.
Subsystem: Alanine, aspartate and glutamate metabolism

- H+ + Nicotinamide adenine dinucleotide phosphate - reduced + Succinyl-CoA <=> Coenzyme A + Nicotinamide adenine dinucleotide phosphate + Succinic semialdehyde in the cytosol. Succinyl-coA reductase (NADPH) (EC 1.2.1.76), no gene assigned.
Subsystem: Oxidoreduction of electron transfer metabolites

- ATP [cytosol] + H2O [cytosol] + Succinate [extracellular space] => ADP [cytosol] + H+ [cytosol] + Phosphate [cytosol] + Succinate [cytosol]. Succinate transport via ABC system, encoded by WP_011876793.1.
Subsystem: SUCC transport

- Succinate [cytosol] + Fumarate [extracellular space] <=> Fumarate [cytosol] + Succinate [extracellular space]. Succinate:fumarate antiporter, no gene assigned.
Subsystem: FUM transport

- DTDP-L-rhamnose + Nicotinamide adenine dinucleotide phosphate <=> DTDP-4-dehydro-6-deoxy-L-mannose + H+ + Nicotinamide adenine dinucleotide phosphate - reduced in the cytosol. DTDP-4-dehydrorhamnose reductase (EC 1.1.1.133), encoded by WP_011879327.1.
Subsystem: Lipopolysaccharide biosynthesis

- ATP [cytosol] + H2O [cytosol] + L-Threonine [extracellular space] => ADP [cytosol] + H+ [cytosol] + Phosphate [cytosol] + L-Threonine [cytosol]. L-threonine transport via ABC system, encoded by WP_011879227.1 and WP_011879228.1 and WP_011879229.1 and WP_011879230.1 and WP_041275002.1.
Subsystem: ATP-driven transport

- H2O + UDP-N-acetyl-D-glucosamine => N-Acetyl-D-mannosamine + H+ + UDP in the cytosol. UDP-N-acetyl-D-glucosamine 2-epimerase (Hydrolysis) (EC 5.1.3.7), encoded by WP_011879449.1 or WP_041275015.1.
Subsystem: Aminosugar metabolism